A KEGG organism pathway
Organism: Paraburkholderia caledonica (Prokaryotes > Bacteria > Betaproteobacteria > Paraburkholderia)
The steps and any description are KEGG's general ones. This genome's genes are matched to them by orthology.
Only part of this genome's gene assignments is listed here.

## Genes
* ligA (CUJ87_06275): DNA ligase (NAD+) [K01972; EC 6.5.1.2]
* CUJ87_26900: DNA polymerase I [K02335; EC 2.7.7.7]
* CUJ87_04845: DNA polymerase III subunit alpha [K02337; EC 2.7.7.7]
* holB (CUJ87_07885): DNA polymerase III subunit delta' [K02341; EC 2.7.7.7]
* CUJ87_12220: DNA polymerase III subunit epsilon [K02342; EC 2.7.7.7]
* CUJ87_01735: single-stranded DNA-binding protein [K03111]

This pathway is DNA replication - Paraburkholderia caledonica.
KEGG pathway pcj03030
Class: Genetic Information Processing > Replication and repair
